Biotin biosynthesis in Amniculicola lignicola CBS 123094

Class: Cofactor biosynthesis. Proteins placed by automatic annotation (unreviewed entries).

Other members. Genes: P154DRAFT_557754 (A0A6A5VXF0), P154DRAFT_503525 (A0A6A5W6V6)
